Phospholipid biosynthesis in Galbibacter BG1

Genome GCF_013391805.1 (Bacteroidota); 5 of 8 orthologous groups present.

- PlsC, 1-acyl-sn-glycerol-3-phosphate acyltransferase (COG0204; EC 2.3.1.51): HX109_RS04610 (WP_178950032.1, 379 aa), HX109_RS06120 (WP_178950307.1, 245 aa), HX109_RS06660 (WP_178950452.1, 244 aa), HX109_RS08465 (WP_178951080.1, 267 aa), HX109_RS15805 (WP_178953803.1, 182 aa)
  a 1-acyl-sn-glycero-3-phosphate + an acyl-CoA = a 1,2-diacyl-sn-glycero-3-phosphate + CoA
- CdsA, CDP-diglyceride synthetase (COG0575; EC 2.7.7.41): HX109_RS02540 (WP_178949648.1, 272 aa)
  a 1,2-diacyl-sn-glycero-3-phosphate + CTP + H(+) = a CDP-1,2-diacyl-sn-glycerol + diphosphate
- Cls, Phosphatidylserine/phosphatidylglycerophosphate/cardiolipin synthase (COG1502; EC 2.7.8.8): HX109_RS11595 (WP_178952133.1, 484 aa)
  a CDP-1,2-diacyl-sn-glycerol + L-serine = a 1,2-diacyl-sn-glycero-3-phospho-L-serine + CMP + H(+)
- Psd, Phosphatidylserine decarboxylase (COG0688; EC 4.1.1.65): HX109_RS02545 (WP_178949649.1, 215 aa)
  a 1,2-diacyl-sn-glycero-3-phospho-L-serine + H(+) = a 1,2-diacyl-sn-glycero-3-phosphoethanolamine + CO2
- PgpB, Membrane-associated phospholipid phosphatase (COG0671; EC 3.1.3.27): HX109_RS01100 (WP_178949388.1, 195 aa)
  a 1,2-diacyl-sn-glycero-3-phospho-(1'-sn-glycero-3'-phosphate) + H2O = a 1,2-diacyl-sn-glycero-3-phospho-(1'-sn-glycerol) + phosphate
Not found in this genome: PlsB (COG2937), PgsA (COG0558), PgpA (COG1267)
